Target: Twf2
Organism: Rattus norvegicus (translated from human by orthology)
Evidence: text mining, prediction, high-throughput screens or automatic expansion of pathway diagrams; not curated as such by hand
Identifier: A0A8I6A2H9

Text-mined or predicted regulation:
- Transcription factors without a cited paper, each regulates transcription of Twf2: A0A8I5ZMQ8, E2f4, Egr1, Esr1, Ets1, Fos, Hnf4a, Tfap2c [PAZAR, DoRothEA confidence D]; A6KIC0, Tgif2 [ReMap, DoRothEA confidence D]; Creb1, Elk1, Ets2, Jun, Rela [RegNetwork, TRED, DoRothEA confidence D]